Phenylalanine, tyrosine and tryptophan biosynthesis - Microbacterium azadirachtae
KEGG pathway maza00400
Organism: Microbacterium azadirachtae (Prokaryotes > Bacteria > Actinomycetota > Microbacterium)
Derived from the reference map by orthology, which does not show that the pathway is active here.
Class: Metabolism > Amino acid metabolism

[Shikimate pathway, phosphoenolpyruvate + erythrose-4P => chorismate (module M00022, complete in this genome)]
Step 1: Phosphoenolpyruvate + D-Erythrose 4-phosphate => 2-Dehydro-3-deoxy-D-arabino-heptonate 7-phosphate. Phosphoenolpyruvate + D-Erythrose 4-phosphate + H2O <=> 2-Dehydro-3-deoxy-D-arabino-heptonate 7-phosphate + Orthophosphate (R01826, EC 2.5.1.54). Catalysed by 3-deoxy-7-phosphoheptulonate synthase: NFX31_06740.
Step 2: 2-Dehydro-3-deoxy-D-arabino-heptonate 7-phosphate => 3-Dehydroquinate. 2-Dehydro-3-deoxy-D-arabino-heptonate 7-phosphate <=> 3-Dehydroquinate + Orthophosphate (R03083, EC 4.2.3.4). Catalysed by 3-dehydroquinate synthase: aroB (NFX31_08805).
Step 3: 3-Dehydroquinate <=> 3-Dehydroshikimate. 3-Dehydroquinate <=> 3-Dehydroshikimate + H2O (R03084, EC 4.2.1.10). Catalysed by 3-dehydroquinate dehydratase II: aroQ (NFX31_08795).
Step 4: 3-Dehydroshikimate <=> Shikimate. Reaction R02413. No gene is listed for this step.
Step 5: Shikimate => Shikimate 3-phosphate. ATP + Shikimate <=> ADP + Shikimate 3-phosphate (R02412, EC 2.7.1.71). Catalysed by shikimate kinase: NFX31_08810.
Step 6: Shikimate 3-phosphate <=> 5-O-(1-Carboxyvinyl)-3-phosphoshikimate. Phosphoenolpyruvate + Shikimate 3-phosphate <=> Orthophosphate + 5-O-(1-Carboxyvinyl)-3-phosphoshikimate (R03460, EC 2.5.1.19). Catalysed by 3-phosphoshikimate 1-carboxyvinyltransferase: aroA (NFX31_11240).
Step 7: 5-O-(1-Carboxyvinyl)-3-phosphoshikimate => Chorismate. 5-O-(1-Carboxyvinyl)-3-phosphoshikimate <=> Chorismate + Orthophosphate (R01714, EC 4.2.3.5). Catalysed by chorismate synthase: aroC (NFX31_08815).

[Tryptophan biosynthesis, chorismate => tryptophan (module M00023, partly present)]
Step 1: Chorismate => Anthranilate. Reaction R00985 or R00986. No gene is listed for this step.
Step 2: Anthranilate <=> N-(5-Phospho-D-ribosyl)anthranilate. N-(5-Phospho-D-ribosyl)anthranilate + Diphosphate <=> Anthranilate + 5-Phospho-alpha-D-ribose 1-diphosphate (R01073, EC 2.4.2.18). Catalysed by anthranilate phosphoribosyltransferase: trpD (NFX31_06980).
Step 3: N-(5-Phospho-D-ribosyl)anthranilate <=> 1-(2-Carboxyphenylamino)-1-deoxy-D-ribulose 5-phosphate (R03509, EC 5.3.1.24). Catalysed by phosphoribosyl isomerase A: priA (NFX31_06175).
Step 4: 1-(2-Carboxyphenylamino)-1-deoxy-D-ribulose 5-phosphate <=> Indoleglycerol phosphate. 1-(2-Carboxyphenylamino)-1-deoxy-D-ribulose 5-phosphate <=> Indoleglycerol phosphate + CO2 + H2O (R03508, EC 4.1.1.48). Catalysed by indole-3-glycerol phosphate synthase: trpC (NFX31_08670).
Step 5: Indoleglycerol phosphate <=> L-Tryptophan. L-Serine + Indoleglycerol phosphate <=> L-Tryptophan + D-Glyceraldehyde 3-phosphate + H2O (R02722, EC 4.2.1.20). Catalysed by tryptophan synthase alpha chain: trpA (NFX31_08660); tryptophan synthase beta chain: trpB (NFX31_08665).

[Phenylalanine biosynthesis, chorismate => phenylpyruvate => phenylalanine (module M00024, partly present)]
Step 1: Chorismate <=> Prephenate (R01715, EC 5.4.99.5). Catalysed by chorismate mutase: NFX31_00785.
Step 2: Prephenate => Phenylpyruvate. Prephenate <=> Phenylpyruvate + H2O + CO2 (R01373, EC 4.2.1.51). Catalysed by prephenate dehydratase: pheA (NFX31_14625).
Step 3: Phenylpyruvate <=> L-Phenylalanine. L-Phenylalanine + 2-Oxoglutarate <=> Phenylpyruvate + L-Glutamate (R00694, EC 2.6.1.1, 2.6.1.9). Catalysed by aspartate aminotransferase: NFX31_04065; histidinol-phosphate aminotransferase: NFX31_06160, NFX31_11905, NFX31_14485, NFX31_16600.

[Tyrosine biosynthesis, chorismate => HPP => tyrosine (module M00025, partly present)]
Step 1: Chorismate <=> Prephenate. Reaction R01715 (NFX31_00785), as in step 1 of module M00024.
Step 2: Prephenate <=> 3-(4-Hydroxyphenyl)pyruvate. Prephenate + NAD+ <=> 3-(4-Hydroxyphenyl)pyruvate + CO2 + NADH + H+ (R01728, EC 1.3.1.12). Catalysed by prephenate dehydrogenase: NFX31_06450.
Step 3: 3-(4-Hydroxyphenyl)pyruvate <=> L-Tyrosine. L-Tyrosine + 2-Oxoglutarate <=> 3-(4-Hydroxyphenyl)pyruvate + L-Glutamate (R00734, EC 2.6.1.1, 2.6.1.9). Catalysed by aspartate aminotransferase: NFX31_04065; histidinol-phosphate aminotransferase: NFX31_06160, NFX31_11905, NFX31_14485, NFX31_16600.

[Further reactions]
- L-Arogenate => L-Phenylalanine. L-Arogenate <=> L-Phenylalanine + H2O + CO2 (R00691, EC 4.2.1.51). Catalysed by prephenate dehydratase: pheA.
- Indoleglycerol phosphate <=> Indole. Indoleglycerol phosphate <=> Indole + D-Glyceraldehyde 3-phosphate (R02340, EC 4.2.1.20). Catalysed by tryptophan synthase alpha chain: trpA; tryptophan synthase beta chain: trpB.
- Indole => L-Tryptophan. L-Serine + Indole <=> L-Tryptophan + H2O (R00674, EC 4.2.1.20). Catalysed by tryptophan synthase alpha chain: trpA; tryptophan synthase beta chain: trpB.

[Modules complete in this genome]
- Shikimate pathway, phosphoenolpyruvate + erythrose-4P => chorismate (M00022)
